A KEGG organism pathway
Organism: Lutra lutra (Eurasian river otter) (Eukaryotes > Animals > Mammals > Carnivora)
The steps and any description are KEGG's general ones. This genome's genes are matched to them by orthology.

Interactions and regulation (reference wiring, genes placed by orthology)
  Key: -> activation, -| inhibition, => induced expression, =| repressed expression, --- binding, -+- dissociation, ..> indirect effect, -/- lost interaction, ... state change.
  PTCH1 -| SMO
  SMURF2/SMURF1 -> PTCH1
  STK36 -| SUFU
  GRK5/GRK4/GRK6 -> SMO (phosphorylation)
  PRKACA/PRKACB -> SMO (phosphorylation)
  CSNK1A1 group (CSNK1A1, CSNK1G2, CSNK1G3, CSNK1G1, CSNK1E, 125096218 [CSNK1A]) -> SMO (phosphorylation)

Genes
  GSK3B (125097853): glycogen synthase kinase-3 beta isoform X1 [K03083; EC 2.7.11.26]
  125080113: S-phase kinase-associated protein 1-like [K03094]
  125081063: S-phase kinase-associated protein 1-like [K03094]
  125083871: S-phase kinase-associated protein 1 [K03094]
  125089125: S-phase kinase-associated protein 1-like [K03094]
  125089985: S-phase kinase-associated protein 1-like [K03094]
  125092302: S-phase kinase-associated protein 1-like [K03094]
  125093902: S-phase kinase-associated protein 1-like [K03094]
  125094285: S-phase kinase-associated protein 1-like [K03094]
  125098885: S-phase kinase-associated protein 1-like [K03094]
  SKP1 (125099904): S-phase kinase-associated protein 1 [K03094]
  125103677: S-phase kinase-associated protein 1 [K03094]
  125105513: S-phase kinase-associated protein 1-like [K03094]
  CUL1 (125080978): cullin 1 [K03347]
  BTRC (125084574): F-box\/WD repeat-containing protein 1A isoform X1 [K03362]
  FBXW11 (125100543): F-box\/WD repeat-containing protein 11 isoform X1 [K03362]
  RBX1 (125106731): RING-box protein 1b isoform X1 [K03868; EC 2.3.2.32]
  CUL3 (125095132): cullin 3 [K03869]
  PRKACA (125083608): cAMP-dependent protein kinase catalytic subunit alpha isoform X1 [K04345; EC 2.7.11.11]
  PRKACB (125097539): cAMP-dependent protein kinase catalytic subunit beta isoform X1 [K04345; EC 2.7.11.11]
  BMP4 (125105283): bone morphogenetic protein 4 isoform X1 [K04662]
  SMURF2 (125087154): E3 ubiquitin-protein ligase SMURF2 [K04678; EC 2.3.2.26]
  SMURF1 (125090427): E3 ubiquitin-protein ligase SMURF1 isoform X1 [K04678; EC 2.3.2.26]
  PTCH1 (125083161): patched 1 [K06225]
  SMO (125081132): smoothened [K06226]
  STK36 (125095096): serine/threonine-protein kinase 36 isoform X1 [K06228; EC 2.7.11.1]
  SUFU (125084485): suppressor of fused [K06229]
  GRK5 (125084243): G protein-coupled receptor kinase 5 isoform X1 [K08291; EC 2.7.11.16]
  GRK4 (125093485): G protein-coupled receptor kinase 4-like isoform X1 [K08291; EC 2.7.11.16]
  GRK6 (125100066): G protein-coupled receptor kinase 6 isoform X1 [K08291; EC 2.7.11.16]
  125096218: LOW QUALITY PROTEIN: casein kinase I-like [K08957; EC 2.7.11.1]
  CSNK1A1 (125099793): casein kinase I isoform X1 [K08957; EC 2.7.11.1]
  CSNK1G2 (125088997): casein kinase I isoform X1 [K08958; EC 2.7.11.1]
  CSNK1G3 (125100109): casein kinase I isoform X1 [K08958; EC 2.7.11.1]
  CSNK1G1 (125103866): casein kinase I isoform X1 [K08958; EC 2.7.11.1]
  CSNK1E (125106630): casein kinase I isoform X1 [K08960; EC 2.7.11.1]
  EN2 (125081356): homeobox protein engrailed-2 [K09319]
  EN1 (125096248): homeobox protein engrailed-1 [K09319]
  HHAT (125085999): protein-cysteine N-palmitoyltransferase HHAT [K24678; EC 2.3.1.-]
  DISP1 (125085431): protein dispatched 1 [K24680]

This pathway is Hedgehog signaling pathway - fly - Lutra lutra (Eurasian river otter).
KEGG pathway llv04341
Class: Environmental Information Processing > Signal transduction
